A KEGG organism pathway
Organism: Legionella geestiana (Prokaryotes > Bacteria > other Gammaproteobacteria > Legionella)
Projected from a reference pathway through KEGG orthologs, so not all of it need apply to this organism.

Reaction sequence 1
1) Pantothenate => D-4'-Phosphopantothenate. ATP + Pantothenate <=> ADP + D-4'-Phosphopantothenate (R03018, EC 2.7.1.33). Catalysed by type III pantothenate kinase: E4T54_10565.
2) D-4'-Phosphopantothenate => (R)-4'-Phosphopantothenoyl-L-cysteine. CTP + D-4'-Phosphopantothenate + L-Cysteine <=> CMP + Diphosphate + (R)-4'-Phosphopantothenoyl-L-cysteine (R04231, EC 6.3.2.5). Catalysed by phosphopantothenoylcysteine decarboxylase / phosphopantothenate---cysteine ligase: coaBC (E4T54_09635).
3) (R)-4'-Phosphopantothenoyl-L-cysteine => Pantetheine 4'-phosphate. (R)-4'-Phosphopantothenoyl-L-cysteine <=> Pantetheine 4'-phosphate + CO2 (R03269, EC 4.1.1.36). Catalysed by phosphopantothenoylcysteine decarboxylase / phosphopantothenate---cysteine ligase: coaBC.
4) Pantetheine 4'-phosphate <=> Dephospho-CoA. ATP + Pantetheine 4'-phosphate <=> Diphosphate + Dephospho-CoA (R03035, EC 2.7.7.3). Catalysed by pantetheine-phosphate adenylyltransferase: coaD (E4T54_04165).
5) Dephospho-CoA => CoA. ATP + Dephospho-CoA <=> ADP + CoA (R00130, EC 2.7.1.24). Catalysed by dephospho-CoA kinase: E4T54_00125.

Further reactions
* 3-Methyl-2-oxobutanoic acid => 2-Dehydropantoate. 5,10-Methylenetetrahydrofolate + 3-Methyl-2-oxobutanoic acid + H2O <=> Tetrahydrofolate + 2-Dehydropantoate (R01226, EC 2.1.2.11). Catalysed by 3-methyl-2-oxobutanoate hydroxymethyltransferase: panB (E4T54_05115).
* (R)-Pantoate + beta-Alanine => Pantothenate. ATP + (R)-Pantoate + beta-Alanine <=> AMP + Diphosphate + Pantothenate (R02473, EC 6.3.2.1). Catalysed by pantoate--beta-alanine ligase: panC (E4T54_05120).
* CoA + Apo-[acyl-carrier protein] => Acyl-carrier protein + Adenosine 3',5'-bisphosphate. CoA + Apo-[acyl-carrier protein] <=> Adenosine 3',5'-bisphosphate + Acyl-carrier protein (R01625, EC 2.7.8.-). Catalysed by 4'-phosphopantetheinyl transferase: E4T54_02710.
* Pantetheine => Pantetheine 4'-phosphate. ATP + Pantetheine <=> ADP + Pantetheine 4'-phosphate (R02971, EC 2.7.1.33). Catalysed by type III pantothenate kinase: E4T54_10565.
* N-((R)-Pantothenoyl)-L-cysteine => (R)-4'-Phosphopantothenoyl-L-cysteine. ATP + N-((R)-Pantothenoyl)-L-cysteine <=> ADP + (R)-4'-Phosphopantothenoyl-L-cysteine (R04391, EC 2.7.1.33). Catalysed by type III pantothenate kinase: E4T54_10565.

This pathway is Pantothenate and CoA biosynthesis - Legionella geestiana.
KEGG pathway lgt00770
Class: Metabolism > Metabolism of cofactors and vitamins

Modules complete in this genome
* Coenzyme A biosynthesis, pantothenate => CoA (M00120)
